MapMan bin: RNA biosynthesis > RNA polymerase II-dependent transcription > RNA polymerase-II assembly and nuclear import
Species: Glycine max
Database: MapMan bin assignment (MapMan store resource 533)
Identifier: 15.3.1
Parent bin: RNA biosynthesis > RNA polymerase II-dependent transcription
Child terms with annotated genes: RNA biosynthesis > RNA polymerase II-dependent transcription > RNA polymerase-II assembly and nuclear import > assembly factor (RPAP3) (4); RNA biosynthesis > RNA polymerase II-dependent transcription > RNA polymerase-II assembly and nuclear import > nuclear import factor (RIMA) (2); RNA biosynthesis > RNA polymerase II-dependent transcription > RNA polymerase-II assembly and nuclear import > nuclear import factor (GPN1/QQT2) (2); RNA biosynthesis > RNA polymerase II-dependent transcription > RNA polymerase-II assembly and nuclear import > nuclear import factor (GPN2/QQT1) (2); RNA biosynthesis > RNA polymerase II-dependent transcription > RNA polymerase-II assembly and nuclear import > nuclear import factor (GPN3) (1)

RNA biosynthesis > RNA polymerase II-dependent transcription > RNA polymerase-II assembly and nuclear import > assembly factor (RPAP3) (4):
- LOC100808255 (RNA polymerase II-associated protein 3)
- LOC100787266 (protein SEMI-ROLLED LEAF 2)
- LOC100784528 (RNA polymerase II-associated protein 3-like)
- glyma.20g097300

RNA biosynthesis > RNA polymerase II-dependent transcription > RNA polymerase-II assembly and nuclear import > nuclear import factor (RIMA) (2):
LOC100800951, LOC100804112

RNA biosynthesis > RNA polymerase II-dependent transcription > RNA polymerase-II assembly and nuclear import > nuclear import factor (GPN1/QQT2) (2):
- LOC100805534 (GPN-loop GTPase QQT2)
- LOC100797318 (GPN-loop GTPase QQT2-like)

RNA biosynthesis > RNA polymerase II-dependent transcription > RNA polymerase-II assembly and nuclear import > nuclear import factor (GPN2/QQT1) (2):
glyma.06g046900, LOC100781338

RNA biosynthesis > RNA polymerase II-dependent transcription > RNA polymerase-II assembly and nuclear import > nuclear import factor (GPN3) (1):
- LOC100815483 (GPN-loop GTPase 3)
